MapMan bin: DNA damage response > homologous recombination repair (HR) > Smc5-Smc6 complex > NSE1-NSE3-NSE4 subcomplex > Kleisin-like bridging component NSE4
Species: Triticum turgidum
Database: MapMan bin assignment (PLAZA 5.0)
Identifier: 14.3.6.2.1
Parent bin: DNA damage response > homologous recombination repair (HR) > Smc5-Smc6 complex > NSE1-NSE3-NSE4 subcomplex

Genes assigned to this bin (3):
- TRITD6Av1G068890
- TRITD6Bv1G074660
- TRITD7Bv1G165540
